Pantothenate/CoA biosynthesis in Leisingera methylohalidivorans DSM 14336 MB2

Genome GCF_000511355.1 (Alphaproteobacteria); 6 of 13 orthologous groups present.

- PanB, Ketopantoate hydroxymethyltransferase (COG0413; EC 2.1.2.11): METH_RS11370 (WP_044008406.1, 282 aa), METH_RS18120 (WP_024091927.1, 286 aa)
  (6R)-5,10-methylene-5,6,7,8-tetrahydrofolate + 3-methyl-2-oxobutanoate + H2O = 2-dehydropantoate + (6S)-5,6,7,8-tetrahydrofolate
- GadA, Aspartate 1-decarboxylase (COG0076; EC 4.1.1.11): METH_RS06040 (WP_024089541.1, 471 aa), METH_RS17720 (WP_024091846.1, 470 aa), METH_RS21595 (WP_024092425.1, 439 aa)
  L-aspartate + H(+) = beta-alanine + CO2
- PanC, Pantothenate synthetase (pantoate--beta-alanine ligase, AMP-forming) (COG0414; EC 6.3.2.1): METH_RS18115 (WP_024091926.1, 286 aa)
  (R)-pantoate + beta-alanine + ATP = (R)-pantothenate + AMP + diphosphate + H(+)
- CoaBC, Phosphopantothenoylcysteine synthetase (COG0452; EC 4.1.1.36;EC 6.3.2.5): METH_RS01620 (WP_024088650.1, 398 aa)
  N-[(R)-4-phosphopantothenoyl]-L-cysteine + H(+) = (R)-4'-phosphopantetheine + CO2; (R)-4'-phosphopantothenate + L-cysteine + CTP = N-[(R)-4-phosphopantothenoyl]-L-cysteine + CMP + diphosphate + H(+)
- CoaD, Phosphopantetheine adenylyltransferase (COG0669; EC 2.7.7.3): METH_RS08695 (WP_024090071.1, 166 aa)
  (R)-4'-phosphopantetheine + ATP + H(+) = 3'-dephospho-CoA + diphosphate
- CoaE, Dephospho-CoA kinase (COG0237; EC 2.7.1.24): METH_RS19255 (WP_024092148.1, 197 aa)
  3'-dephospho-CoA + ATP = ADP + CoA + H(+)
Not found in this genome: PanE (COG1893), PanD (COG0853), aPPS (COG1701), CoaA (COG1072), PanK (COG5146), PoK (COG1829), CAB4 (COG1019)
